A KEGG organism pathway
Organism: Acidianus sulfidivorans (Prokaryotes > Archaea > Thermoproteota > Acidianus)
Derived from the reference map by orthology, which does not show that the pathway is active here.
Only part of this genome's gene assignments is listed here.

Reaction sequence 1 (genes listed for only part of it)
Step 1: 5-Phospho-alpha-D-ribose 1-diphosphate <=> 1-(5-Phospho-D-ribosyl)-ATP. 1-(5-Phospho-D-ribosyl)-ATP + Diphosphate <=> ATP + 5-Phospho-alpha-D-ribose 1-diphosphate (R01071, EC 2.4.2.17). Catalysed by ATP phosphoribosyltransferase: DFR86_08520.
Step 2: 1-(5-Phospho-D-ribosyl)-ATP => Phosphoribosyl-AMP. 1-(5-Phospho-D-ribosyl)-ATP + H2O <=> Phosphoribosyl-AMP + Diphosphate (R04035, EC 3.6.1.31). Catalysed by phosphoribosyl-ATP pyrophosphohydrolase: hisE (DFR86_08495).
Step 3: Phosphoribosyl-AMP => 5-(5-Phospho-D-ribosylaminoformimino)-1-(5-phosphoribosyl)-imidazole-4-carboxamide. Phosphoribosyl-AMP + H2O <=> 5-(5-Phospho-D-ribosylaminoformimino)-1-(5-phosphoribosyl)-imidazole-4-carboxamide (R04037, EC 3.5.4.19). Catalysed by phosphoribosyl-AMP cyclohydrolase: hisI (DFR86_08485).
Step 4: 5-(5-Phospho-D-ribosylaminoformimino)-1-(5-phosphoribosyl)-imidazole-4-carboxamide => N-(5'-Phospho-D-1'-ribulosylformimino)-5-amino-1-(5''-phospho-D-ribosyl)-4-imidazolecarboxamide. Reaction R04640.
Step 5: N-(5'-Phospho-D-1'-ribulosylformimino)-5-amino-1-(5''-phospho-D-ribosyl)-4-imidazolecarboxamide => D-erythro-1-(Imidazol-4-yl)glycerol 3-phosphate. N-(5'-Phospho-D-1'-ribulosylformimino)-5-amino-1-(5''-phospho-D-ribosyl)-4-imidazolecarboxamide + L-Glutamine <=> D-erythro-1-(Imidazol-4-yl)glycerol 3-phosphate + 1-(5'-Phosphoribosyl)-5-amino-4-imidazolecarboxamide + L-Glutamate (R04558, EC 4.3.2.10). Catalysed by imidazole glycerol-phosphate synthase subunit HisF: hisF (DFR86_08505); imidazole glycerol-phosphate synthase subunit HisH: hisH (DFR86_08490).
Step 6: D-erythro-1-(Imidazol-4-yl)glycerol 3-phosphate => 3-(Imidazol-4-yl)-2-oxopropyl phosphate. Reaction R03457.
Step 7: 3-(Imidazol-4-yl)-2-oxopropyl phosphate <=> L-Histidinol phosphate. L-Histidinol phosphate + 2-Oxoglutarate <=> 3-(Imidazol-4-yl)-2-oxopropyl phosphate + L-Glutamate (R03243, EC 2.6.1.9). Catalysed by histidinol-phosphate aminotransferase: hisC (DFR86_08525).
Step 8: L-Histidinol phosphate => L-Histidinol. Reaction R03013.
Step 9: L-Histidinol => L-Histidinal. L-Histidinol + NAD+ <=> L-Histidinal + NADH + H+ (R03012, EC 1.1.1.23). Catalysed by histidinol dehydrogenase: hisD (DFR86_08500).
Step 10: L-Histidinal => L-Histidine. L-Histidinal + H2O + NAD+ <=> L-Histidine + NADH + H+ (R01163, EC 1.1.1.23). Catalysed by histidinol dehydrogenase: hisD.

This pathway is Histidine metabolism - Acidianus sulfidivorans.
KEGG pathway asul00340
Class: Metabolism > Amino acid metabolism
